One subsystem of EMBL GEMs Cupriavidus basilensis 4G11, a genome-scale metabolic model of Cupriavidus basilensis 4G11: 4 reactions and 5 genes.
The model file names no subsystems; reactions are grouped by the subsystem or pathway that their identifiers have in BiGG, VMH, KEGG or MetaCyc, so a group may be only a fragment of its pathway.

- 2 Glyoxylate + H+ => 2-Hydroxy-3-oxopropanoate + CO2 in the cytosol. Glyoxalate carboligase (EC 4.1.1.47), encoded by gcl [WP_043350593_1].
- ATP + (R)-Glycerate => 3-Phospho-D-glycerate + ADP + H+ in the cytosol. Glycerate kinase (EC 2.7.1.31), encoded by WP_043353380.1.
- Glyoxylate + H+ + Nicotinamide adenine dinucleotide - reduced => Glycolate + Nicotinamide adenine dinucleotide in the cytosol. Glycolate dehydrogenase (NAD) (EC 1.1.1.79), encoded by WP_043342975.1 or WP_043347941.1 or WP_043354497.1.
- Glyoxylate + H+ + Nicotinamide adenine dinucleotide phosphate - reduced => Glycolate + Nicotinamide adenine dinucleotide phosphate in the cytosol. Glycolate dehydrogenase (NADP) (EC 1.1.1.79), encoded by WP_043342975.1 or WP_043347941.1.

Subsystem: Glyoxylate Metabolism